RNA processing > RNA homeostasis > Exon Junction complex (EJC) > core components > component Magoh
Glycine max, MapMan bin assignment (MapMan store resource 533)

Identifier: 16.4.5.1.2
Parent bin: RNA processing > RNA homeostasis > Exon Junction complex (EJC) > core components

Genes assigned to this bin (3):
- LOC100305742 (protein mago nashi-like)
- LOC100499908 (protein mago nashi homolog)
- LOC100813864 (protein mago nashi homolog 2)
